D-glucarate degradation in Terriglobus albidus

Class: Carbohydrate acid metabolism. Proteins placed by automatic annotation (unreviewed entries).

Sub-pathway: 2,5-dioxopentanoate from D-glucarate
Step 2 of 2: 5-dehydro-4-deoxyglucarate dehydratase (EC 4.2.1.41). Genes: kdgD (FTW19_10010, A0A5B9EC68)
  5-dehydro-4-deoxy-D-glucarate + H(+) = 2,5-dioxopentanoate + CO2 + H2O [RHEA:24608]
